LOC106306798 targets
Brassica oleracea, PlantRegMap

Product: auxin response factor 5-like
Method: promoter motif matches that lie in conserved elements or pass the FunTFBS conservation filter

Targets with a functional binding site (FunTFBS) (34):
LOC106292173, LOC106293639, LOC106295097, LOC106295847, LOC106298973, LOC106300932, LOC106303894, LOC106304524, LOC106306880, LOC106308133, LOC106308287, LOC106308302, LOC106309743, LOC106314531, LOC106316364, LOC106317770, LOC106317903, LOC106318682, LOC106319375, LOC106319833, LOC106320792, LOC106326422, LOC106333166, LOC106334556, LOC106335089,
LOC106335394, LOC106335541, LOC106336620, LOC106336985, LOC106338730, LOC106341206, LOC106341207, LOC106341299, LOC106341398

Targets with a motif in a conserved element (241):
LOC106312188 LOC106311481 LOC106332349 LOC106297042 LOC106305237 LOC106296522 LOC106343498 LOC106327491 LOC106300594 LOC106304574 LOC106317806 LOC106341016 LOC106304989 LOC106336988 LOC106339458 LOC106336592 LOC106310269 LOC106304314 LOC106313738 LOC106300727 LOC106335404 LOC106334525 LOC106344147 LOC106323805 TRNAR-ACG
LOC106294408 LOC106307190 LOC106307242 LOC106325642 LOC106305580 LOC106311494 LOC106329498 LOC106303556 LOC106343862 rps3 LOC106301293 LOC106299858 LOC106306128 LOC106320819 LOC106296849 LOC106298773 LOC106328548 LOC106342443 LOC106297385 LOC106334366 LOC106320617 LOC106334356 LOC106324917 LOC106294793 LOC106328467
LOC106335732 LOC106307272 LOC106312036 LOC106312831 LOC106328747 LOC106325319 LOC106306324 LOC106329767 LOC106312678 LOC106303683 TRNAG-CCC LOC106306721 LOC106310713 LOC106336570 LOC106336223 LOC106323727 LOC106318675 LOC106313502 LOC106332719 LOC106306198 LOC106307035 LOC106328359 LOC106306504 LOC106304282 LOC106300237
LOC106311262 LOC106324882 LOC106328772 LOC106333332 LOC106317778 LOC106316866 LOC106343679 LOC106300095 LOC106300836 LOC106298445 LOC106318833 LOC106326329 LOC106321328 LOC106316267 LOC106322524 LOC106293948 LOC106340641 LOC106296017 LOC106333162 LOC106299112 LOC106336775 LOC106312803 LOC106342951 LOC106300453 LOC106317870
LOC106336816 LOC106332740 LOC106318082 LOC106342783 LOC106333594 LOC106332691 LOC106301478 LOC106315921 trnK LOC106343188 LOC106335382 LOC106303981 LOC106320484 LOC106309820 LOC106309579 LOC106336319 LOC106334203 LOC106309507 LOC106342126 LOC106336280 LOC106293522 LOC106334784 LOC106325715 LOC106324969 LOC106324783
LOC106307340 LOC106327076 LOC106308823 LOC106330460 LOC106307804 LOC106333710 LOC106295087 LOC106313351 LOC106300709 LOC106329490 LOC106311423 LOC106327313 TRNAT-UGU LOC106343584 LOC106326508 LOC106292466 LOC106325456 LOC106316500 LOC106316090 TRNAI-AAU LOC106300217 LOC106293949 LOC106342959 LOC106311755 LOC106306775
LOC106296415 LOC106300987 LOC106293398 LOC106336270 LOC106311594 LOC106293801 LOC106315473 LOC106326681 LOC106319041 LOC106305212 LOC106331863 LOC106331434 LOC106301441 LOC106318482 LOC106321222 LOC106303577 LOC106324596 LOC106315767 LOC106336200 LOC106327726 LOC106312832 LOC106317924 LOC106327824 LOC106309331 LOC106333408
LOC106318703 LOC106293097 LOC106316477 LOC106292456 LOC106312431 LOC106336774 LOC106300216 LOC106318768 LOC106323555 TRNAR-CCG LOC106305181 LOC106323939 LOC106340402 LOC106319248 LOC106340134 LOC106331843 LOC106327163 LOC106304891 LOC106315053 LOC106312223 LOC106332701 LOC106329677 LOC106322655 LOC106343537 LOC106300630
LOC106328672 LOC106320147 LOC106320163 LOC106294622 LOC106322946 LOC106327596 LOC106328053 LOC106329466 LOC106325893 LOC106320933 LOC106335376 orf101e LOC106339489 LOC106317923 LOC106327183 LOC106330290 LOC106335204 LOC106329046 LOC106328364 LOC106301193 LOC106328129 LOC106340023 LOC106298600 LOC106333126 LOC106306004
LOC106297924 LOC106293950 LOC106315209 LOC106301467 LOC106315730 LOC106306750 LOC106341476 LOC106294644 LOC106335584 LOC106303663 LOC106294647 LOC106329936 LOC106293912 LOC106308157 LOC106327714 LOC106329595
